# Pim3
Organism: Mus musculus (translated from human by orthology)
Evidence: text mining, prediction, high-throughput screens or automatic expansion of pathway diagrams; not curated as such by hand
Identifier: P58750
Protein name: Serine/threonine-protein kinase pim-3

Text-mined or predicted regulation:
- Ets1 (Protein C-ets-1) induces transcription of Pim3 [GEREDB; PMID 19154409]
- Transcription factors without a cited paper, each regulates transcription of Pim3: Cebpa, E2f4, Egr1, Esr1, Fos, Foxa1, Hnf4a, Mitf, Stat1, Tp53, Vdr [PAZAR, DoRothEA confidence D]; Etv4, Foxp2, Hnf4g, Srebf2, Tfap4, Zhx2 [ReMap, DoRothEA confidence D]; Tfap2c [ENCODE-proximal, PAZAR, DoRothEA confidence D]